Organism: Spiroplasma helicoides. Proteins placed by automatic annotation (unreviewed entries).

Member: glycerol-3-phosphate dehydrogenase [NAD(P)(+)] (EC 1.1.1.94); glycerol-3-phosphate dehydrogenase (NAD(+)) (EC 1.1.1.8). Genes: gpsA (SHELI_v1c02590, A0A1B3SJV5)
  sn-glycerol 3-phosphate + NAD(+) = dihydroxyacetone phosphate + NADH + H(+) [RHEA:11092]
  sn-glycerol 3-phosphate + NADP(+) = dihydroxyacetone phosphate + NADPH + H(+) [RHEA:11096]

Pathway: glycerophospholipid metabolism (membrane lipid metabolism) in Spiroplasma helicoides.
